Organism: Rubinisphaera brasiliensis DSM 5305, genome GCF_000165715.2 (Planctomycetota); 35 of 67 orthologous groups of one pathway present.

- DusA, tRNA-dihydrouridine synthase (COG0042; EC 1.3.1.91): PLABR_RS03295 (WP_013627016.1, 376 aa), PLABR_RS07300 (WP_013627795.1, 362 aa)
- MiaA, tRNA A37 N6-isopentenylltransferase MiaA (COG0324; EC 2.5.1.75): PLABR_RS21895 (WP_041400446.1, 316 aa)
- MiaB, tRNA A37 methylthiotransferase MiaB (COG0621; EC 2.8.4.3): PLABR_RS03440 (WP_041397655.1, 486 aa), PLABR_RS08880 (WP_218916506.1, 466 aa), PLABR_RS17235 (WP_013629739.1, 474 aa)
- TsaB, tRNA A37 threonylcarbamoyladenosine modification protein TsaB (COG1214): PLABR_RS24860 (WP_013628550.1, 231 aa)
- TsaC, tRNA A37 threonylcarbamoyladenosine synthetase subunit TsaC/SUA5/YrdC (COG0009; EC 2.7.7.87): PLABR_RS14000 (WP_013629101.1, 326 aa)
- TsaD, tRNA A37 threonylcarbamoyltransferase TsaD (COG0533; EC 2.3.1.234): PLABR_RS13465 (WP_013628995.1, 341 aa)
- TsaE, tRNA A37 threonylcarbamoyladenosine biosynthesis protein TsaE (COG0802): PLABR_RS14295 (WP_013629156.1, 174 aa)
- TcdA, tRNA A37 threonylcarbamoyladenosine dehydratase (COG1179): PLABR_RS19025 (WP_013630096.1, 221 aa)
- TrmB, tRNA G46 N7-methylase TrmB (COG0220; EC 2.1.1.33): PLABR_RS03385 (WP_013627033.1, 223 aa)
- TrmD, tRNA G37 N-methylase TrmD (COG0336; EC 2.1.1.228): PLABR_RS00805 (WP_013626530.1, 229 aa)
- MnmA, tRNA U34 2-thiouridine synthase MnmA/TrmU, contains the PP-loop ATPase domain (COG0482; EC 2.8.1.13): PLABR_RS06895 (WP_013627720.1, 370 aa)
- MnmE, tRNA U34 5-carboxymethylaminomethyl modifying GTPase MnmE/TrmE (COG0486): PLABR_RS11420 (WP_013628594.1, 471 aa), PLABR_RS24945 (WP_013629029.1, 370 aa)
- MnmG, tRNA U34 5-carboxymethylaminomethyl modifying enzyme MnmG/GidA (COG0445): PLABR_RS16910 (WP_013629677.1, 613 aa)
- PcnB, tRNA nucleotidyltransferase/poly(A) polymerase (COG0617; EC 2.7.7.72): PLABR_RS16790 (WP_013629653.1, 426 aa)
- QueA, S-adenosylmethionine:tRNA-ribosyltransferase-isomerase (queuine synthetase) (COG0809; EC 2.4.99.17): PLABR_RS12765 (WP_013628859.1, 354 aa)
- QueC, 7-cyano-7-deazaguanine synthase (queuosine biosynthesis) (COG0603; EC 6.3.4.20): PLABR_RS22830 (WP_013630824.1, 230 aa), PLABR_RS27205 (WP_013627323.1, 448 aa)
- QueD, 6-pyruvoyl-tetrahydropterin synthase (COG0720; EC 4.1.2.50): PLABR_RS00145 (WP_013626405.1, 162 aa), PLABR_RS13450 (WP_013628992.1, 167 aa), PLABR_RS14660 (WP_013629226.1, 163 aa)
- QueE, 7-carboxy-7-deazaguanine synthase NrdG/QueE (COG0602; EC:4.3.99.3): PLABR_RS06385 (WP_041399044.1, 226 aa)
- QueFC, NADPH-dependent 7-cyano-7-deazaguanine reductase QueF, C-terminal domain (COG0780; EC 1.7.1.13): PLABR_RS22430 (WP_013630752.1, 128 aa)
- QueG, Epoxyqueuosine reductase QueG (queuosine biosynthesis) (COG1600; EC 1.17.99.6): PLABR_RS17755 (WP_013629845.1, 376 aa)
- SpoU, tRNA G18 (ribose-2'-O)-methylase SpoU (COG0566; EC 2.1.1.34): PLABR_RS11290 (WP_013628568.1, 259 aa), PLABR_RS22540 (WP_013630774.1, 278 aa), PLABR_RS25330 (WP_169314966.1, 257 aa)
- TadA, tRNA(Arg) A34 adenosine deaminase TadA (COG0590; EC 3.5.4.33): PLABR_RS07755 (WP_013627881.1, 162 aa), PLABR_RS18150 (WP_218916464.1, 144 aa)
- RluF, tRNA(Tyr)-35 pseudouridylate synthase RluF (COG1187): PLABR_RS22730 (WP_013630804.1, 368 aa)
- Tgt, Queuine/archaeosine tRNA-ribosyltransferase (COG0343; EC 2.4.2.29): PLABR_RS03435 (WP_013627043.1, 372 aa)
- TilS, tRNA(Ile)-lysidine synthase TilS/MesJ or tRNA-C32 2-thiocytidine synthase TtcA (COG0037; EC 6.3.4.19;EC 2.8.1.-): PLABR_RS25180 (WP_013629734.1, 332 aa)
- Trm4, tRNA-C34 or C48 C5-methylase Trm4/Trm9 (COG0144; EC:2.1.1.229;EC 2.1.1.-): PLABR_RS08930 (WP_013628111.1, 495 aa)
- CmoB, tRNA-U34 carboxymethyltransferase CmoB (COG0500; EC 2.5.1.-): PLABR_RS04460 (WP_013627243.1, 292 aa)
- CmoM, tRNA-U34 5-carboxymethoxyuridine methylase CmoM (COG2227; EC:2.1.1.-): PLABR_RS03285 (WP_013627014.1, 291 aa), PLABR_RS04450 (WP_013627241.1, 278 aa), PLABR_RS06550 (WP_013627651.1, 245 aa), PLABR_RS06735 (WP_013627689.1, 244 aa), PLABR_RS17065 (WP_013629705.1, 207 aa), PLABR_RS19870 (WP_013630256.1, 212 aa), PLABR_RS19875 (WP_013630257.1, 261 aa), PLABR_RS25395 (WP_169314975.1, 284 aa)
- TapT, tRNA-U47 aminocarboxypropyltransferase TapT (COG1187; EC:2.5.1.25): PLABR_RS22730 (WP_013630804.1, 368 aa)
- TrmL, tRNA(Leu) C34 or U34 (ribose-2'-O)-methylase TrmL, contains SPOUT domain (COG0219; EC 2.1.1.207): PLABR_RS01855 (WP_013626738.1, 168 aa)
- TrmN6, tRNA1(Val) A37 N6-methylase TrmN6 (COG4123; EC 2.1.1.223): PLABR_RS01365 (WP_013626646.1, 306 aa), PLABR_RS13185 (WP_041398310.1, 400 aa)
- TrmR, tRNA 5-hydroxyU34 O-methylase TrmR/YrrM (COG4122; EC 2.1.1.-): PLABR_RS04855 (WP_013627320.1, 252 aa), PLABR_RS20875 (WP_013630446.1, 220 aa), PLABR_RS26340 (WP_041397491.1, 219 aa)
- Trm14, tRNA-G6 N2-methylase Trm14 (COG0116; EC 2.1.1.256): PLABR_RS23155 (WP_013630886.1, 393 aa)
- TruA, tRNA-U38,U39,U40 pseudouridine synthase TruA (COG0101; EC 5.4.99.12): PLABR_RS06580 (WP_013627657.1, 278 aa)
- TruB, tRNA-U55 pseudouridine synthase TruB (COG0130; EC 5.4.99.25): PLABR_RS12205 (WP_041399572.1, 298 aa)
Not found in this genome: MiaE (COG4445), Bud32 (COG3642), Pcc1 (COG2892), Trm11 (COG1041), MnmC (COG4121), CCA1 (COG1746), Cgi121 (COG1617), Gcd14 (COG2519), Pus10 (COG1258), SEN2 (COG1676), SelU (COG2603), Tan1 (COG1818), Thg1 (COG4021), TiaS (COG1571), TmcA (COG1444), TmcAL (COG1323), Trl1 (COG5324), Trm5 (COG2520), Trm7 (COG0293), TrmA (COG2265), TrmFO (COG1206), TrmJ (COG0565), Dcm (COG0270), TrmK (COG2384), TrmO (COG1720), TrmY (COG1901), Trm1 (COG1867), Trm10 (COG2419), TruD (COG0585), Tyw1 (COG0731), Tyw3 (COG1590),  (COG2117)

Pathway or system: tRNA modification.
